Pentose phosphate pathway - Marinobacter nanhaiticus
KEGG pathway mnk00030
Organism: Marinobacter nanhaiticus (Prokaryotes > Bacteria > other Gammaproteobacteria > Marinobacter)
Derived from the reference map by orthology, which does not show that the pathway is active here.
Only part of this genome's gene assignments is listed here.
Class: Metabolism > Carbohydrate metabolism

Pentose phosphate pathway, non-oxidative phase, fructose-6P => ribose-5P (module M00007, complete in this genome):
1. D-Fructose 6-phosphate + D-Glyceraldehyde 3-phosphate <=> D-Erythrose 4-phosphate + D-Xylulose 5-phosphate (R01067, EC 2.2.1.1). Catalysed by transketolase: tkt (RE428_37520).
2. D-Erythrose 4-phosphate + D-Fructose 6-phosphate <=> Sedoheptulose 7-phosphate + D-Glyceraldehyde 3-phosphate. Sedoheptulose 7-phosphate + D-Glyceraldehyde 3-phosphate <=> D-Erythrose 4-phosphate + D-Fructose 6-phosphate (R08575, EC 2.2.1.2). Catalysed by transaldolase: tal_1 (RE428_19710), tal_2 (RE428_39070).
3. Sedoheptulose 7-phosphate + D-Glyceraldehyde 3-phosphate <=> D-Ribose 5-phosphate + D-Xylulose 5-phosphate (R01641, EC 2.2.1.1). Catalysed by transketolase: tkt.
4. D-Xylulose 5-phosphate <=> D-Ribulose 5-phosphate. D-Ribulose 5-phosphate <=> D-Xylulose 5-phosphate (R01529, EC 5.1.3.1). Catalysed by ribulose-phosphate 3-epimerase: rpe (RE428_44480).
5. D-Ribulose 5-phosphate <=> D-Ribose 5-phosphate. D-Ribose 5-phosphate <=> D-Ribulose 5-phosphate (R01056, EC 5.3.1.6). Catalysed by ribose 5-phosphate isomerase A: rpiA (RE428_43240).

Entner-Doudoroff pathway, glucose-6P => glyceraldehyde-3P + pyruvate (module M00008, complete in this genome):
1. beta-D-Glucose 6-phosphate => D-Glucono-1,5-lactone 6-phosphate. beta-D-Glucose 6-phosphate + NADP+ <=> D-Glucono-1,5-lactone 6-phosphate + NADPH + H+ (R02736, EC 1.1.1.363, 1.1.1.49). Catalysed by glucose-6-phosphate 1-dehydrogenase: zwf (RE428_20480).
2. D-Glucono-1,5-lactone 6-phosphate => 6-Phospho-D-gluconate. D-Glucono-1,5-lactone 6-phosphate + H2O <=> 6-Phospho-D-gluconate (R02035, EC 3.1.1.31). Catalysed by 6-phosphogluconolactonase: pgl (RE428_20490).
3. 6-Phospho-D-gluconate => 2-Dehydro-3-deoxy-6-phospho-D-gluconate. 6-Phospho-D-gluconate <=> 2-Dehydro-3-deoxy-6-phospho-D-gluconate + H2O (R02036, EC 4.2.1.12). Catalysed by phosphogluconate dehydratase: edd (RE428_20530).
4. 2-Dehydro-3-deoxy-6-phospho-D-gluconate <=> D-Glyceraldehyde 3-phosphate + Pyruvate. Reaction R05605.

Pentose phosphate pathway (Pentose phosphate cycle) (module M00004, partly present):
1. beta-D-Glucose 6-phosphate => D-Glucono-1,5-lactone 6-phosphate. Reaction R02736 (zwf), as in step 1 of module M00008. Alternatively: beta-D-Glucose 6-phosphate + NAD+ <=> D-Glucono-1,5-lactone 6-phosphate + NADH + H+ (R10907, EC 1.1.1.363). Catalysed by glucose-6-phosphate 1-dehydrogenase: zwf.
2. D-Glucono-1,5-lactone 6-phosphate => 6-Phospho-D-gluconate. Reaction R02035 (pgl), as in step 2 of module M00008.
3. 6-Phospho-D-gluconate => D-Ribulose 5-phosphate. Reaction R01528 or R10221.
4. D-Ribulose 5-phosphate <=> D-Xylulose 5-phosphate. Reaction R01529 (rpe), as in step 4 of module M00007.
5. From the product of step 3: D-Ribulose 5-phosphate <=> D-Ribose 5-phosphate. Reaction R01056 (rpiA), as in step 5 of module M00007.
6. D-Ribose 5-phosphate + D-Xylulose 5-phosphate <=> Sedoheptulose 7-phosphate + D-Glyceraldehyde 3-phosphate. Reaction R01641 (tkt), as in step 3 of module M00007.
7. Sedoheptulose 7-phosphate + D-Glyceraldehyde 3-phosphate <=> D-Erythrose 4-phosphate + D-Fructose 6-phosphate. Reaction R08575 (tal_1, tal_2), as in step 2 of module M00007.
8. D-Erythrose 4-phosphate + D-Xylulose 5-phosphate <=> D-Fructose 6-phosphate + D-Glyceraldehyde 3-phosphate. Reaction R01067 (tkt), as in step 1 of module M00007.
9. D-Fructose 6-phosphate <=> alpha-D-Glucose 6-phosphate. alpha-D-Glucose 6-phosphate <=> D-Fructose 6-phosphate (R13199, EC 5.3.1.9). Catalysed by glucose-6-phosphate isomerase: pgi (RE428_08130).
10. alpha-D-Glucose 6-phosphate <=> beta-D-Glucose 6-phosphate (R02739, EC 5.3.1.9). Catalysed by glucose-6-phosphate isomerase: pgi.

Formaldehyde assimilation, ribulose monophosphate pathway (module M00345, partly present):
1. D-Ribulose 5-phosphate + Formaldehyde <=> D-arabino-Hex-3-ulose 6-phosphate. Reaction R05338.
2. D-arabino-Hex-3-ulose 6-phosphate <=> D-Fructose 6-phosphate. Reaction R05339.
3. D-Fructose 6-phosphate => D-Fructose 1,6-bisphosphate. ATP + D-Fructose 6-phosphate <=> ADP + D-Fructose 1,6-bisphosphate (R00756, EC 2.7.1.11). Catalysed by ATP-dependent phosphofructokinase / diphosphate-dependent phosphofructokinase: RE428_36390.
4. D-Fructose 1,6-bisphosphate <=> D-Glyceraldehyde 3-phosphate. D-Fructose 1,6-bisphosphate <=> Glycerone phosphate + D-Glyceraldehyde 3-phosphate (R01068, EC 4.1.2.13). Catalysed by fructose-bisphosphate aldolase, class II: fba (RE428_37490).

Further reactions:
* 2-Dehydro-3-deoxy-D-gluconate => 2-Dehydro-3-deoxy-6-phospho-D-gluconate. ATP + 2-Dehydro-3-deoxy-D-gluconate <=> ADP + 2-Dehydro-3-deoxy-6-phospho-D-gluconate (R01541, EC 2.7.1.45). Catalysed by 2-dehydro-3-deoxygluconokinase: kdgK1 (RE428_12930).
* D-Fructose 6-phosphate <=> D-Fructose 1,6-bisphosphate. Diphosphate + D-Fructose 6-phosphate <=> Orthophosphate + D-Fructose 1,6-bisphosphate (R00764, EC 2.7.1.90). Catalysed by ATP-dependent phosphofructokinase / diphosphate-dependent phosphofructokinase: RE428_36390.
* alpha-D-Glucose 6-phosphate <=> beta-D-Fructose 6-phosphate (R02740, EC 5.3.1.9). Catalysed by glucose-6-phosphate isomerase: pgi.
* D-Gluconic acid => 6-Phospho-D-gluconate. ATP + D-Gluconic acid <=> ADP + 6-Phospho-D-gluconate (R01737, EC 2.7.1.12). Catalysed by gluconokinase: RE428_38910.

Modules complete in this genome:
* Pentose phosphate pathway, non-oxidative phase, fructose-6P => ribose-5P (M00007)
* Entner-Doudoroff pathway, glucose-6P => glyceraldehyde-3P + pyruvate (M00008)
